Organism: Pedobacter terrae. Proteins placed by automatic annotation (unreviewed entries).

Sub-pathway: L-valine from pyruvate
Step 1 of 4: acetolactate synthase (EC 2.2.1.6). Genes: SAMN05421827_10598 (A0A1G7T7W4), SAMN05421827_10597 (A0A1G7T9H8)
  2 pyruvate + H(+) = (2S)-2-acetolactate + CO2 [RHEA:25249]
Step 2 of 4: ketol-acid reductoisomerase (NADP(+)) (EC 1.1.1.86); ketol-acid reductoisomerase [NAD(P)(+)] (EC 1.1.1.383). Genes: ilvC (SAMN05421827_105101, A0A1G7T7U6)
  (2R)-2,3-dihydroxy-3-methylbutanoate + NADP(+) = (2S)-2-acetolactate + NADPH + H(+) [RHEA:22068]
  (2R,3R)-2,3-dihydroxy-3-methylpentanoate + NADP(+) = (S)-2-ethyl-2-hydroxy-3-oxobutanoate + NADPH + H(+) [RHEA:13493]
Step 3 of 4: dihydroxy-acid dehydratase (EC 4.2.1.9). Genes: ilvD (SAMN05421827_10595, A0A1G7T7E7)
  (2R)-2,3-dihydroxy-3-methylbutanoate = 3-methyl-2-oxobutanoate + H2O [RHEA:24809]
  (2R,3R)-2,3-dihydroxy-3-methylpentanoate = (S)-3-methyl-2-oxopentanoate + H2O [RHEA:27694]
Step 4 of 4: branched-chain-amino-acid transaminase (EC 2.6.1.42). Genes: ilvE (SAMN05421827_10593, A0A1G7T722)
  L-isoleucine + 2-oxoglutarate = (S)-3-methyl-2-oxopentanoate + L-glutamate [RHEA:24801]
  L-leucine + 2-oxoglutarate = 4-methyl-2-oxopentanoate + L-glutamate [RHEA:18321]
  L-valine + 2-oxoglutarate = 3-methyl-2-oxobutanoate + L-glutamate [RHEA:24813]
Step 4 of 4: branched-chain-amino-acid transaminase (EC 2.6.1.42). Genes: SAMN05421827_12128 (A0A1G8BH31)
  L-isoleucine + 2-oxoglutarate = (S)-3-methyl-2-oxopentanoate + L-glutamate [RHEA:24801]
  L-valine + 2-oxoglutarate = 3-methyl-2-oxobutanoate + L-glutamate [RHEA:24813]
  L-leucine + 2-oxoglutarate = 4-methyl-2-oxopentanoate + L-glutamate [RHEA:18321]

Pathway: L-valine biosynthesis (amino-acid biosynthesis) in Pedobacter terrae.
